Pathway: Carbon fixation in photosynthetic organisms - Clostridium perfringens ATCC 13124
KEGG pathway cpf00710
Organism: Clostridium perfringens ATCC 13124 (Prokaryotes > Bacteria > Clostridia > Clostridium)
Derived from the reference map by orthology, which does not show that the pathway is active here.
Class: Metabolism > Energy metabolism

[Reductive pentose phosphate cycle (Calvin cycle) (module M00165, partly present)]
1) CO2 + D-Ribulose 1,5-bisphosphate => 3-Phospho-D-glycerate. Reaction R00024. No gene is listed for this step.
2) 3-Phospho-D-glycerate => 3-Phospho-D-glyceroyl phosphate. ATP + 3-Phospho-D-glycerate <=> ADP + 3-Phospho-D-glyceroyl phosphate (R01512, EC 2.7.2.3). Catalysed by phosphoglycerate kinase: pgk (CPF_1510).
3) 3-Phospho-D-glyceroyl phosphate => D-Glyceraldehyde 3-phosphate. D-Glyceraldehyde 3-phosphate + Orthophosphate + NAD+ <=> 3-Phospho-D-glyceroyl phosphate + NADH + H+ (R01061, EC 1.2.1.12). Catalysed by glyceraldehyde 3-phosphate dehydrogenase (phosphorylating): gap (CPF_1511).
4) D-Glyceraldehyde 3-phosphate <=> Glycerone phosphate (R01015, EC 5.3.1.1). Catalysed by triosephosphate isomerase (TIM): tpiA (CPF_1509).
5) D-Glyceraldehyde 3-phosphate + Glycerone phosphate => D-Fructose 1,6-bisphosphate. D-Fructose 1,6-bisphosphate <=> Glycerone phosphate + D-Glyceraldehyde 3-phosphate (R01068, EC 4.1.2.13). Catalysed by fructose-bisphosphate aldolase, class II: CPF_0081, fba (CPF_1557).
6) D-Fructose 1,6-bisphosphate => D-Fructose 6-phosphate. Reaction R00762. No gene is listed for this step.
7) D-Fructose 6-phosphate + D-Glyceraldehyde 3-phosphate <=> D-Erythrose 4-phosphate + D-Xylulose 5-phosphate (R01067, EC 2.2.1.1). Catalysed by transketolase: CPF_0292, CPF_0293.
8) D-Erythrose 4-phosphate + Glycerone phosphate => Sedoheptulose 1,7-bisphosphate. Sedoheptulose 1,7-bisphosphate <=> Glycerone phosphate + D-Erythrose 4-phosphate (R01829, EC 4.1.2.13). Catalysed by fructose-bisphosphate aldolase, class II: CPF_0081, fba.
9) From the product of step 7: D-Erythrose 4-phosphate + D-Fructose 6-phosphate => Sedoheptulose 7-phosphate + D-Glyceraldehyde 3-phosphate. Sedoheptulose 7-phosphate + D-Glyceraldehyde 3-phosphate <=> D-Erythrose 4-phosphate + D-Fructose 6-phosphate (R08575, EC 2.2.1.2). Catalysed by transaldolase: CPF_0684.
10) From the product of step 8: Sedoheptulose 1,7-bisphosphate => Sedoheptulose 7-phosphate. Reaction R01845. No gene is listed for this step.
11) Sedoheptulose 7-phosphate + D-Glyceraldehyde 3-phosphate <=> D-Ribose 5-phosphate + D-Xylulose 5-phosphate (R01641, EC 2.2.1.1). Catalysed by transketolase: CPF_0292, CPF_0293.
12) D-Ribose 5-phosphate <=> D-Ribulose 5-phosphate (R01056, EC 5.3.1.6). Catalysed by ribose 5-phosphate isomerase B: rpiB (CPF_2463).
13) From the product of step 11: D-Xylulose 5-phosphate => D-Ribulose 5-phosphate. D-Ribulose 5-phosphate <=> D-Xylulose 5-phosphate (R01529, EC 5.1.3.1). Catalysed by ribulose-phosphate 3-epimerase: rpe (CPF_1989).
14) D-Ribulose 5-phosphate => D-Ribulose 1,5-bisphosphate. Reaction R01523. No gene is listed for this step.

[C4-dicarboxylic acid cycle, NADP - malic enzyme type (module M00172, partly present)]
1) Phosphoenolpyruvate => Oxaloacetate. Orthophosphate + Oxaloacetate <=> H2O + Phosphoenolpyruvate + CO2 (R00345, EC 4.1.1.31). Catalysed by phosphoenolpyruvate carboxylase: ppcA (CPF_1350).
2) Oxaloacetate => (S)-Malate. Reaction R00343. No gene is listed for this step.
3) (S)-Malate <=> Pyruvate + CO2. Reaction R00216. No gene is listed for this step.
4) Pyruvate => Phosphoenolpyruvate. ATP + Pyruvate + Orthophosphate <=> AMP + Phosphoenolpyruvate + Diphosphate (R00206, EC 2.7.9.1). Catalysed by pyruvate, orthophosphate dikinase: ppdK (CPF_2268).
